A KEGG organism pathway
Organism: Actinobacillus lignieresii (Prokaryotes > Bacteria > other Gammaproteobacteria > Actinobacillus)
Derived from the reference map by orthology, which does not show that the pathway is active here.

Reactions
Succinate <=> Fumarate. Quinone + Succinate <=> Hydroquinone + Fumarate (R02164, EC 1.3.5.1). Catalysed by succinate dehydrogenase flavoprotein subunit: frdA_3 (NCTC10568_01871); succinate dehydrogenase iron-sulfur subunit: frdB (NCTC10568_01870); succinate dehydrogenase subunit C: frdC (NCTC10568_01869); succinate dehydrogenase subunit D: frdD (NCTC10568_01868).
Pyruvate => Acetyl-CoA. Acetyl-CoA + Formate <=> CoA + Pyruvate (R00212, EC 2.3.1.54). Catalysed by formate C-acetyltransferase: pflB (NCTC10568_00258).
Pyruvate => (S)-2-Acetolactate. (S)-2-Acetolactate + CO2 <=> 2 Pyruvate (R00226, EC 2.2.1.6). Catalysed by acetolactate synthase I/II/III large subunit: ilvG (NCTC10568_00117), ilvI (NCTC10568_00707); acetolactate synthase I/III small subunit: ilvH (NCTC10568_00706); acetolactate synthase II small subunit: ilvM (NCTC10568_00116).
Butanal => Butanoyl-CoA. Butanal + CoA + NAD+ <=> Butanoyl-CoA + NADH + H+ (R01172, EC 1.2.1.10). Catalysed by acetaldehyde dehydrogenase / alcohol dehydrogenase: adh2_1 (NCTC10568_00289), adh2_2 (NCTC10568_00290).
Crotonoyl-CoA <=> (S)-3-Hydroxybutanoyl-CoA. (S)-3-Hydroxybutanoyl-CoA <=> Crotonoyl-CoA + H2O (R03026, EC 4.2.1.17). Catalysed by 3-hydroxyacyl-CoA dehydrogenase / enoyl-CoA hydratase / 3-hydroxybutyryl-CoA epimerase: fadJ (NCTC10568_00408).
(S)-3-Hydroxybutanoyl-CoA <=> Acetoacetyl-CoA. (S)-3-Hydroxybutanoyl-CoA + NAD+ <=> Acetoacetyl-CoA + NADH + H+ (R01975, EC 1.1.1.35). Catalysed by 3-hydroxyacyl-CoA dehydrogenase / enoyl-CoA hydratase / 3-hydroxybutyryl-CoA epimerase: fadJ.
(S)-3-Hydroxybutanoyl-CoA <=> (R)-3-Hydroxybutanoyl-CoA (R03276, EC 5.1.2.3). Catalysed by 3-hydroxyacyl-CoA dehydrogenase / enoyl-CoA hydratase / 3-hydroxybutyryl-CoA epimerase: fadJ.
Glutaconyl-1-CoA => Crotonoyl-CoA. Glutaconyl-1-CoA <=> Crotonoyl-CoA + CO2 (R03028, EC 1.3.8.6, 7.2.4.5). Catalysed by carboxybiotin decarboxylase: oadB (NCTC10568_01712).

Name of this pathway: Butanoate metabolism - Actinobacillus lignieresii
KEGG pathway alig00650
Class: Metabolism > Carbohydrate metabolism
